Organism: Macaca mulatta

Receptors in cell-cell communication lists:
ACKR1 (Atypical chemokine receptor 1): listed by ConnectomeDB2025; inferred from the human pair; PMID 15358176
CXCR1 (C-X-C chemokine receptor type 1): listed by ConnectomeDB2025; inferred from the human pair; PMID 10188995, 1379593, 15282370, 17197447, 1840701, 8137938, 8940121
CXCR2 (C-X-C chemokine receptor type 2 (Fragment)): listed by ConnectomeDB2025; inferred from the human pair; PMID 10188995, 11511101, 1379593, 15282370, 8137938, 8626516, 8702798, 8940121
SDC1: listed by ConnectomeDB2025; inferred from the human pair; PMID 12902511
SDC2: listed by ConnectomeDB2025; inferred from the human pair; PMID 14527339

Ligand: CXCL8
Protein name: Interleukin-8